Peptidoglycan biosynthesis - Aquabacter sp. L1I39
KEGG pathway aqi00550
Organism: Aquabacter sp. L1I39 (Prokaryotes > Bacteria > Alphaproteobacteria > Aquabacter)
Projected from a reference pathway through KEGG orthologs, so not all of it need apply to this organism.
Class: Metabolism > Glycan biosynthesis and metabolism

[Reactions]
UDP-N-acetyl-alpha-D-glucosamine => UDP-N-acetyl-3-(1-carboxyvinyl)-D-glucosamine. Phosphoenolpyruvate + UDP-N-acetyl-alpha-D-glucosamine <=> UDP-N-acetyl-3-(1-carboxyvinyl)-D-glucosamine + Orthophosphate (R00660, EC 2.5.1.7). Catalysed by UDP-N-acetylglucosamine 1-carboxyvinyltransferase: murA (J5J86_23890).
UDP-N-acetyl-3-(1-carboxyvinyl)-D-glucosamine => UDP-N-acetylmuramate. UDP-N-acetylmuramate + NAD+ <=> UDP-N-acetyl-3-(1-carboxyvinyl)-D-glucosamine + NADH + H+ (R03191, EC 1.3.1.98). Catalysed by UDP-N-acetylmuramate dehydrogenase: murB (J5J86_18315).
UDP-N-acetylmuramate => UDP-N-acetylmuramoyl-L-alanine. ATP + UDP-N-acetylmuramate + L-Alanine <=> ADP + Orthophosphate + UDP-N-acetylmuramoyl-L-alanine (R03193, EC 6.3.2.8). Catalysed by UDP-N-acetylmuramate--alanine ligase: J5J86_18330.
UDP-N-acetylmuramoyl-L-alanine => UDP-N-acetylmuramoyl-L-alanyl-D-glutamate. ATP + UDP-N-acetylmuramoyl-L-alanine + D-Glutamate <=> ADP + Orthophosphate + UDP-N-acetylmuramoyl-L-alanyl-D-glutamate (R02783, EC 6.3.2.9). Catalysed by UDP-N-acetylmuramoylalanine--D-glutamate ligase: J5J86_07370.
UDP-N-acetylmuramoyl-L-alanyl-gamma-D-glutamyl-L-lysine + D-Alanyl-D-alanine => UDPMurNAc(oyl-L-Ala-D-gamma-Glu-L-Lys-D-Ala-D-Ala). ATP + UDP-N-acetylmuramoyl-L-alanyl-gamma-D-glutamyl-L-lysine + D-Alanyl-D-alanine <=> ADP + Orthophosphate + UDPMurNAc(oyl-L-Ala-D-gamma-Glu-L-Lys-D-Ala-D-Ala) (R04573, EC 6.3.2.10). Catalysed by UDP-N-acetylmuramoyl-tripeptide--D-alanyl-D-alanine ligase: J5J86_07405.
UDPMurNAc(oyl-L-Ala-D-gamma-Glu-L-Lys-D-Ala-D-Ala) + di-trans,poly-cis-Undecaprenyl phosphate => MurAc(oyl-L-Ala-D-gamma-Glu-L-Lys-D-Ala-D-Ala)-diphospho-undecaprenol. UDPMurNAc(oyl-L-Ala-D-gamma-Glu-L-Lys-D-Ala-D-Ala) + di-trans,poly-cis-Undecaprenyl phosphate <=> UMP + MurAc(oyl-L-Ala-D-gamma-Glu-L-Lys-D-Ala-D-Ala)-diphospho-undecaprenol (R05629, EC 2.7.8.13). Catalysed by phospho-N-acetylmuramoyl-pentapeptide-transferase: J5J86_07400.
MurAc(oyl-L-Ala-D-gamma-Glu-L-Lys-D-Ala-D-Ala)-diphospho-undecaprenol => Undecaprenyl-diphospho-N-acetylmuramoyl-(N-acetylglucosamine)-L-alanyl-gamma-D-glutamyl-L-lysyl-D-alanyl-D-alanine. MurAc(oyl-L-Ala-D-gamma-Glu-L-Lys-D-Ala-D-Ala)-diphospho-undecaprenol + UDP-N-acetyl-alpha-D-glucosamine <=> Undecaprenyl-diphospho-N-acetylmuramoyl-(N-acetylglucosamine)-L-alanyl-gamma-D-glutamyl-L-lysyl-D-alanyl-D-alanine + UDP (R05662, EC 2.4.1.227). Catalysed by UDP-N-acetylglucosamine--N-acetylmuramyl-(pentapeptide) pyrophosphoryl-undecaprenol N-acetylglucosamine transferase: murG (J5J86_18335).
UDP-N-acetylmuramoyl-L-alanyl-D-glutamate => UDP-N-acetylmuramoyl-L-alanyl-gamma-D-glutamyl-meso-2,6-diaminopimelate. ATP + UDP-N-acetylmuramoyl-L-alanyl-D-glutamate + meso-2,6-Diaminoheptanedioate <=> ADP + Orthophosphate + UDP-N-acetylmuramoyl-L-alanyl-gamma-D-glutamyl-meso-2,6-diaminopimelate (R02788, EC 6.3.2.13). Catalysed by UDP-N-acetylmuramoyl-L-alanyl-D-glutamate--2,6-diaminopimelate ligase: J5J86_07410.
UDP-N-acetylmuramoyl-L-alanyl-gamma-D-glutamyl-meso-2,6-diaminopimelate + D-Alanyl-D-alanine => UDP-N-acetylmuramoyl-L-alanyl-D-glutamyl-6-carboxy-L-lysyl-D-alanyl-D-alanine. ATP + UDP-N-acetylmuramoyl-L-alanyl-gamma-D-glutamyl-meso-2,6-diaminopimelate + D-Alanyl-D-alanine <=> ADP + Orthophosphate + UDP-N-acetylmuramoyl-L-alanyl-D-glutamyl-6-carboxy-L-lysyl-D-alanyl-D-alanine (R04617, EC 6.3.2.10). Catalysed by UDP-N-acetylmuramoyl-tripeptide--D-alanyl-D-alanine ligase: J5J86_07405.
UDP-N-acetylmuramoyl-L-alanyl-D-glutamyl-6-carboxy-L-lysyl-D-alanyl-D-alanine + di-trans,poly-cis-Undecaprenyl phosphate => Undecaprenyl-diphospho-N-acetylmuramoyl-L-alanyl-D-glutamyl-meso-2,6-diaminopimeloyl-D-alanyl-D-alanine. UDP-N-acetylmuramoyl-L-alanyl-D-glutamyl-6-carboxy-L-lysyl-D-alanyl-D-alanine + di-trans,poly-cis-Undecaprenyl phosphate <=> UMP + Undecaprenyl-diphospho-N-acetylmuramoyl-L-alanyl-D-glutamyl-meso-2,6-diaminopimeloyl-D-alanyl-D-alanine (R05630, EC 2.7.8.13). Catalysed by phospho-N-acetylmuramoyl-pentapeptide-transferase: J5J86_07400.
Undecaprenyl-diphospho-N-acetylmuramoyl-L-alanyl-D-glutamyl-meso-2,6-diaminopimeloyl-D-alanyl-D-alanine => Undecaprenyl-diphospho-N-acetylmuramoyl-(N-acetylglucosamine)-L-alanyl-D-glutamyl-meso-2,6-diaminopimeloyl-D-alanyl-D-alanine. Undecaprenyl-diphospho-N-acetylmuramoyl-L-alanyl-D-glutamyl-meso-2,6-diaminopimeloyl-D-alanyl-D-alanine + UDP-N-acetyl-alpha-D-glucosamine <=> Undecaprenyl-diphospho-N-acetylmuramoyl-(N-acetylglucosamine)-L-alanyl-D-glutamyl-meso-2,6-diaminopimeloyl-D-alanyl-D-alanine + UDP (R05032, EC 2.4.1.227). Catalysed by UDP-N-acetylglucosamine--N-acetylmuramyl-(pentapeptide) pyrophosphoryl-undecaprenol N-acetylglucosamine transferase: murG.
UDP-N-acetyl-3-(1-carboxyvinyl)-D-glucosamine => UDP-N-acetylmuramate. UDP-N-acetylmuramate + NADP+ <=> UDP-N-acetyl-3-(1-carboxyvinyl)-D-glucosamine + NADPH + H+ (R03192, EC 1.3.1.98). Catalysed by UDP-N-acetylmuramate dehydrogenase: murB.
D-Alanine <=> D-Alanyl-D-alanine. ATP + 2 D-Alanine <=> ADP + Orthophosphate + D-Alanyl-D-alanine (R01150, EC 6.3.2.4). Catalysed by D-alanine-D-alanine ligase: J5J86_18310.
trans,trans-Farnesyl diphosphate => di-trans,poly-cis-Undecaprenyl diphosphate. trans,trans-Farnesyl diphosphate + 8 Isopentenyl diphosphate <=> di-trans,poly-cis-Undecaprenyl diphosphate + 8 Diphosphate (R06447, EC 2.5.1.31). Catalysed by undecaprenyl diphosphate synthase: J5J86_23330.
di-trans,poly-cis-Undecaprenyl diphosphate => di-trans,poly-cis-Undecaprenyl phosphate. di-trans,poly-cis-Undecaprenyl diphosphate + H2O <=> di-trans,poly-cis-Undecaprenyl phosphate + Orthophosphate (R05627, EC 3.6.1.27). Catalysed by undecaprenyl-diphosphatase: J5J86_08045.

[Other genes on the map]
J5J86_07415: penicillin-binding protein 2 [K03587; EC 3.4.16.4]
ftsW (J5J86_18340): (GenBank) putative lipid II flippase FtsW [K03588; EC 2.4.99.28]
mtgA (J5J86_07175): (GenBank) monofunctional biosynthetic peptidoglycan transglycosylase [K03814; EC 2.4.99.28]
J5J86_03685: penicillin-binding protein 1A [K05366; EC 2.4.99.28, 3.4.16.4]
J5J86_04090: PBP1A family penicillin-binding protein [K05366; EC 2.4.99.28, 3.4.16.4]
J5J86_22775: penicillin-binding protein 1A [K05366; EC 2.4.99.28, 3.4.16.4]
J5J86_09005: serine hydrolase [K07258; EC 3.4.16.4]
J5J86_12970: D-alanyl-D-alanine carboxypeptidase [K07258; EC 3.4.16.4]
